A KEGG organism pathway
Organism: Microbulbifer spongiae (Prokaryotes > Bacteria > other Gammaproteobacteria > Microbulbifer)
Projected from a reference pathway through KEGG orthologs, so not all of it need apply to this organism.
Only part of this genome's gene assignments is listed here.

## Genes
  xthA (M8T91_09385): exodeoxyribonuclease III [K01142; EC 3.1.11.2]
  ligA (M8T91_06075): DNA ligase (NAD+) [K01972; EC 6.5.1.2]
  polA (M8T91_00355): DNA polymerase I [K02335; EC 2.7.7.7]
  mutY (M8T91_00560): A/G-specific adenine glycosylase [K03575; EC 3.2.2.31]
  ung (M8T91_05510): uracil-DNA glycosylase [K03648; EC 3.2.2.27]
  recJ (M8T91_05435): single-stranded-DNA-specific exonuclease [K07462; EC 3.1.-.-]
  mutM (M8T91_18160): formamidopyrimidine-DNA glycosylase [K10563; EC 3.2.2.23, 4.2.99.18]
  nth (M8T91_07270): endonuclease III [K10773; EC 3.2.2.-, 4.2.99.18]

The pathway described above: Base excision repair - Microbulbifer spongiae
KEGG pathway mspn03410
Class: Genetic Information Processing > Replication and repair

Base excision repair (BER) is the predominant DNA damage repair pathway for the processing of small base lesions, derived from oxidation and alkylation damages. BER is normally defined as DNA repair initiated by lesion-specific DNA glycosylases and completed by either of the two sub-pathways: short-patch BER where only one nucleotide is replaced and long-patch BER where 2-13 nucleotides are replaced. Each sub-pathway of BER relies on the formation of protein complexes that assemble at the site of the DNA lesion and facilitate repair in a coordinated fashion. This process of complex formation appears to provide an increase in specificity and efficiency to the BER pathway, thereby facilitating the maintenance of genome integrity by preventing the accumulation of highly toxic repair intermediates.
